o-diquinones biosynthesis

Organism: Theobroma cacao
Source: CocoaCyc enzyme list, placed on PMN pathways by enzyme name (computationally predicted pathway/genome database)

Identifier: PWY-6752
Synonyms: biosynthesis of o-diquinones; fruit browning
Pathway class: Aromatic Compound Biosynthesis
Expected taxonomic range: Embryophyta
Expected taxonomic range: Embryophyta
References: PMID 20039636, 7948897, 15826049, 7678763, 8098228

Summary (from the reference record of this pathway):
One of the reasons for fruit browning is the catalytic oxidation of phenolic substrates by polyphenoloxidase (PPO). Polyphenol oxidases catalyze two distinct reactions: the hydroxylation of monophenols to o-diphenols (EC 1.14.18.1), and the dehydrogenation of o-dihydroxyphenols to o-quinones (EC 1.10.3.1). The products of the latter reaction are strong electrophiles that autoxidize, forming melanin, and are also capable of covalently modifying and crosslinking a variety of cellular nucleophiles. The formation of quinone adducts, usually brown or black, is the primary effect of PPO on fruit browning [PMID 7678763]. Some PPO endogenous substrates that have been identified in the pericarp tissues include flavan-3-ols and their dimers in lychee and longan, proanthocyanidins, (+)-catechin, and phlorizin in apple, dopamine in banana, and (-)-epicatechin and proanthocyanidin A2 in rambutan [PMID 20722899]. This pathway shows the biosynthesis of a typical o-diquinone, 1,2-benzoquinone, by the action of catechol oxidases in potato tubers [PMID 7678763] and fruits of tomato plants [PMID 8098228]. In tomato the PPOs belong to a gene family of seven members. They fall into three structural classes and all are located on chromosome 8. The PPOs encode copper-binding sites typical of bacterial and fungal PPOs [PMID 8098228]. Understanding this pathway is crucial to finding ways of delaying or preventing browning, as pericarp browning of fruits has serious commercial implications for storage and transport

Reactions in order:
1. 2 catechol + dioxygen => 2 H2O + 2 1,2-benzoquinone (EC 1.10.3.1; CATECHOL-OXIDASE-RXN)
   enzyme: catechol oxidase, encoded by Thecc.06G192800, Thecc.02G083300, Thecc.02G083500, Thecc.06G193000, Thecc.06G192400, Thecc.04G169600, Thecc.06G192700, Thecc.06G192300

Genes (8): Thecc.06G192800, Thecc.02G083300, Thecc.02G083500, Thecc.06G193000, Thecc.06G192400, Thecc.04G169600, Thecc.06G192700, Thecc.06G192300
